Disease: Glaucoma 1, Open Angle, H
Species: Mus musculus
Database: Rat Genome Database disease ontology annotations
Identifier: DOID:9003598
Synonyms: GLC1H
Parent terms: is a primary open angle glaucoma
Evidence codes: ISO sequence orthology

Genes annotated directly (1):
- Efemp1 (epidermal growth factor-containing fibulin-like extracellular matrix protein 1): ISO from CTD; ISO from OMIM; ISO from ClinVar PMID:28492532
